# Purine metabolism - Trifolium pratense (red clover)
KEGG pathway tpra00230
Organism: Trifolium pratense (red clover) (Eukaryotes > Plants > Eudicots > Pea family)
The steps and any description are KEGG's general ones. This genome's genes are matched to them by orthology.
Class: Metabolism > Nucleotide metabolism

[De novo purine biosynthesis, PRPP + glutamine => IMP (module M00048, complete in this genome)]
(1) 5-Phospho-alpha-D-ribose 1-diphosphate + L-Glutamine => 5-Phosphoribosylamine. 5-Phosphoribosylamine + Diphosphate + L-Glutamate <=> L-Glutamine + 5-Phospho-alpha-D-ribose 1-diphosphate + H2O (R01072, EC 2.4.2.14). Catalysed by amidophosphoribosyltransferase: 123896784, 123915813.
(2) 5-Phosphoribosylamine => 5'-Phosphoribosylglycinamide. ATP + 5-Phosphoribosylamine + Glycine <=> ADP + Orthophosphate + 5'-Phosphoribosylglycinamide (R04144, EC 6.3.4.13). Catalysed by phosphoribosylamine---glycine ligase: 123907460.
(3) 5'-Phosphoribosylglycinamide => 5'-Phosphoribosyl-N-formylglycinamide. 10-Formyltetrahydrofolate + 5'-Phosphoribosylglycinamide <=> Tetrahydrofolate + 5'-Phosphoribosyl-N-formylglycinamide (R04325, EC 2.1.2.2). Catalysed by phosphoribosylglycinamide formyltransferase: 123902898, 123905584.
(4) 5'-Phosphoribosyl-N-formylglycinamide => 2-(Formamido)-N1-(5'-phosphoribosyl)acetamidine. ATP + 5'-Phosphoribosyl-N-formylglycinamide + L-Glutamine + H2O <=> ADP + Orthophosphate + 2-(Formamido)-N1-(5'-phosphoribosyl)acetamidine + L-Glutamate (R04463, EC 6.3.5.3). Catalysed by phosphoribosylformylglycinamidine synthase: 123895559, 123915598.
(5) 2-(Formamido)-N1-(5'-phosphoribosyl)acetamidine => Aminoimidazole ribotide. ATP + 2-(Formamido)-N1-(5'-phosphoribosyl)acetamidine <=> ADP + Orthophosphate + Aminoimidazole ribotide (R04208, EC 6.3.3.1). Catalysed by phosphoribosylformylglycinamidine cyclo-ligase: 123889917, 123889918, 123906598, 123909984, 123910082, 123916873.
(6) Aminoimidazole ribotide => 5-Carboxyamino-1-(5-phospho-D-ribosyl)imidazole. Reaction R07404. No gene is listed for this step.
(7) 5-Carboxyamino-1-(5-phospho-D-ribosyl)imidazole <=> 1-(5-Phospho-D-ribosyl)-5-amino-4-imidazolecarboxylate. Reaction R07405. No gene is listed for this step.
- Alternative to steps 6-7: Aminoimidazole ribotide <=> 1-(5-Phospho-D-ribosyl)-5-amino-4-imidazolecarboxylate. 1-(5-Phospho-D-ribosyl)-5-amino-4-imidazolecarboxylate <=> Aminoimidazole ribotide + CO2 (R04209, EC 4.1.1.21). Catalysed by phosphoribosylaminoimidazole carboxylase: 123884336, 123903144.
(8) 1-(5-Phospho-D-ribosyl)-5-amino-4-imidazolecarboxylate <=> 1-(5'-Phosphoribosyl)-5-amino-4-(N-succinocarboxamide)-imidazole. ATP + 1-(5-Phospho-D-ribosyl)-5-amino-4-imidazolecarboxylate + L-Aspartate <=> ADP + Orthophosphate + 1-(5'-Phosphoribosyl)-5-amino-4-(N-succinocarboxamide)-imidazole (R04591, EC 6.3.2.6). Catalysed by phosphoribosylaminoimidazole-succinocarboxamide synthase: 123907777, 123913958.
(9) 1-(5'-Phosphoribosyl)-5-amino-4-(N-succinocarboxamide)-imidazole <=> 1-(5'-Phosphoribosyl)-5-amino-4-imidazolecarboxamide. 1-(5'-Phosphoribosyl)-5-amino-4-(N-succinocarboxamide)-imidazole <=> Fumarate + 1-(5'-Phosphoribosyl)-5-amino-4-imidazolecarboxamide (R04559, EC 4.3.2.2). Catalysed by adenylosuccinate lyase: 123920976, 123924173.
(10) 1-(5'-Phosphoribosyl)-5-amino-4-imidazolecarboxamide => 1-(5'-Phosphoribosyl)-5-formamido-4-imidazolecarboxamide. 10-Formyltetrahydrofolate + 1-(5'-Phosphoribosyl)-5-amino-4-imidazolecarboxamide <=> Tetrahydrofolate + 1-(5'-Phosphoribosyl)-5-formamido-4-imidazolecarboxamide (R04560, EC 2.1.2.3). Catalysed by phosphoribosylaminoimidazolecarboxamide formyltransferase / IMP cyclohydrolase: 123894098, 123916183.
(11) 1-(5'-Phosphoribosyl)-5-formamido-4-imidazolecarboxamide <=> IMP. IMP + H2O <=> 1-(5'-Phosphoribosyl)-5-formamido-4-imidazolecarboxamide (R01127, EC 3.5.4.10). Catalysed by phosphoribosylaminoimidazolecarboxamide formyltransferase / IMP cyclohydrolase: 123894098, 123916183.

[Guanine ribonucleotide biosynthesis, IMP => GDP,GTP (module M00050, complete in this genome)]
(1) IMP => Xanthosine 5'-phosphate. IMP + NAD+ + H2O <=> Xanthosine 5'-phosphate + NADH + H+ (R01130, EC 1.1.1.205). Catalysed by IMP dehydrogenase: 123890080.
(2) Xanthosine 5'-phosphate => GMP. ATP + Xanthosine 5'-phosphate + Ammonia <=> AMP + Diphosphate + GMP (R01230, EC 6.3.5.2). Catalysed by GMP synthase (glutamine-hydrolysing): 123915943. Alternatively: ATP + Xanthosine 5'-phosphate + L-Glutamine + H2O <=> AMP + Diphosphate + GMP + L-Glutamate (R01231, EC 6.3.5.2). Catalysed by GMP synthase (glutamine-hydrolysing): 123915943.
(3) GMP <=> GDP. ATP + GMP <=> ADP + GDP (R00332, EC 2.7.4.8). Catalysed by guanylate kinase: 123888354, 123899580.
(4) GDP <=> GTP. ATP + GDP <=> ADP + GTP (R00330, EC 2.7.4.6). Catalysed by nucleoside-diphosphate kinase: 123883448, 123885479, 123915645.

[Adenine ribonucleotide biosynthesis, IMP => ADP,ATP (module M00049, complete in this genome)]
(1) IMP => N6-(1,2-Dicarboxyethyl)-AMP. GTP + IMP + L-Aspartate <=> GDP + Orthophosphate + N6-(1,2-Dicarboxyethyl)-AMP (R01135, EC 6.3.4.4). Catalysed by adenylosuccinate synthase: 123888371.
(2) N6-(1,2-Dicarboxyethyl)-AMP => AMP. N6-(1,2-Dicarboxyethyl)-AMP <=> Fumarate + AMP (R01083, EC 4.3.2.2). Catalysed by adenylosuccinate lyase: 123920976, 123924173.
(3) AMP <=> ADP. ATP + AMP <=> 2 ADP (R00127, EC 2.7.4.3). Catalysed by adenylate kinase: 123882810, 123887325, 123891360, 123891580, 123919711; adenylate kinase: 123882325, 123919831, 123921863.
(4) ADP <=> ATP. ATP + NDP <=> ADP + Nucleoside triphosphate (R00331, EC 2.7.4.6). Catalysed by nucleoside-diphosphate kinase: 123883448, 123885479, 123915645.

[Deoxyribonucleotide biosynthesis, ADP/GDP/CDP/UDP => dATP/dGTP/dCTP/dUTP (module M00053, complete in this genome)]
(1) ADP => dADP. dADP + Thioredoxin disulfide + H2O <=> Thioredoxin + ADP (R02017, EC 1.17.4.1). Catalysed by ribonucleoside-diphosphate reductase subunit M1: 123917454; ribonucleoside-diphosphate reductase subunit M2: 123891397, 123894458, 123919609.
(2) dADP <=> dATP. ATP + dADP <=> ADP + dATP (R01137, EC 2.7.4.6). Catalysed by nucleoside-diphosphate kinase: 123883448, 123885479, 123915645.
(3) New starting compound: GDP => dGDP. dGDP + Thioredoxin disulfide + H2O <=> GDP + Thioredoxin (R02019, EC 1.17.4.1). Catalysed by ribonucleoside-diphosphate reductase subunit M1: 123917454; ribonucleoside-diphosphate reductase subunit M2: 123891397, 123894458, 123919609.
(4) dGDP <=> dGTP. ATP + dGDP <=> ADP + dGTP (R01857, EC 2.7.4.6). Catalysed by nucleoside-diphosphate kinase: 123883448, 123885479, 123915645.
(5) New starting compound: CDP => dCDP. dCDP + Thioredoxin disulfide + H2O <=> Thioredoxin + CDP (R02024, EC 1.17.4.1). Catalysed by ribonucleoside-diphosphate reductase subunit M1: 123917454; ribonucleoside-diphosphate reductase subunit M2: 123891397, 123894458, 123919609.
(6) dCDP => dCTP. ATP + dCDP <=> ADP + dCTP (R02326, EC 2.7.4.6). Catalysed by nucleoside-diphosphate kinase: 123883448, 123885479, 123915645.
(7) New starting compound: UDP => dUDP. dUDP + Thioredoxin disulfide + H2O <=> Thioredoxin + UDP (R02018, EC 1.17.4.1). Catalysed by ribonucleoside-diphosphate reductase subunit M1: 123917454; ribonucleoside-diphosphate reductase subunit M2: 123891397, 123894458, 123919609.
(8) dUDP => dUTP. ATP + dUDP <=> ADP + dUTP (R02331, EC 2.7.4.6). Catalysed by nucleoside-diphosphate kinase: 123883448, 123885479, 123915645.

[Adenine ribonucleotide degradation, AMP => Urate (module M00958, partly present)]
(1) AMP => IMP. AMP + H2O <=> IMP + Ammonia (R00181, EC 3.5.4.6). Catalysed by AMP deaminase: 123881381, 123895655, 123897091, 123897878.
(2) IMP => Inosine. IMP + H2O <=> Inosine + Orthophosphate (R01126, EC 3.1.3.5). Catalysed by 5'/3'-nucleotidase: 123883164, 123894117, 123907884.
(3) From the substrate of step 1: AMP => Adenosine. AMP + H2O <=> Adenosine + Orthophosphate (R00183, EC 3.1.3.5). Catalysed by 5'/3'-nucleotidase: 123883164, 123894117, 123907884.
(4) Adenosine => Inosine. Reaction R01560. No gene is listed for this step.
(5) Inosine <=> Hypoxanthine. Reaction R01863. No gene is listed for this step.
(6) Hypoxanthine => Xanthine. Hypoxanthine + NAD+ + H2O <=> Xanthine + NADH + H+ (R01768, EC 1.17.1.4). Catalysed by xanthine dehydrogenase/oxidase: 123894025, 123899973. Alternatively: Hypoxanthine + Oxygen + H2O <=> Xanthine + Hydrogen peroxide (R01769, EC 1.17.3.2). Catalysed by xanthine dehydrogenase/oxidase: 123894025, 123899973.
(7) Xanthine => Urate. Xanthine + NAD+ + H2O <=> Urate + NADH + H+ (R02103, EC 1.17.1.4). Catalysed by xanthine dehydrogenase/oxidase: 123894025, 123899973. Alternatively: Xanthine + H2O + Oxygen <=> Urate + Hydrogen peroxide (R02107, EC 1.17.3.2). Catalysed by xanthine dehydrogenase/oxidase: 123894025, 123899973.

[Purine degradation, xanthine => urea (module M00546, partly present)]
(1) Xanthine => Urate. Reaction R02103 (123894025, 123899973), as in step 7 of module M00958. Alternatively: Reaction R02107 (123894025, 123899973), as in step 7 of module M00958.
(2) Urate => 5-Hydroxyisourate. Urate + Oxygen + H2O <=> 5-Hydroxyisourate + Hydrogen peroxide (R02106, EC 1.7.3.3). Catalysed by urate oxidase: 123909903.
(3) 5-Hydroxyisourate => 5-Hydroxy-2-oxo-4-ureido-2,5-dihydro-1H-imidazole-5-carboxylate. 5-Hydroxyisourate + H2O <=> 5-Hydroxy-2-oxo-4-ureido-2,5-dihydro-1H-imidazole-5-carboxylate (R06601, EC 3.5.2.17). Catalysed by 5-hydroxyisourate hydrolase / 2-oxo-4-hydroxy-4-carboxy-5-ureidoimidazoline decarboxylase: 123883248, 123885437; hydroxyisourate hydrolase: 123922979, 123923192, 123923282.
(4) 5-Hydroxy-2-oxo-4-ureido-2,5-dihydro-1H-imidazole-5-carboxylate => (S)-Allantoin. 5-Hydroxy-2-oxo-4-ureido-2,5-dihydro-1H-imidazole-5-carboxylate <=> (S)-Allantoin + CO2 (R06604, EC 4.1.1.97). Catalysed by 5-hydroxyisourate hydrolase / 2-oxo-4-hydroxy-4-carboxy-5-ureidoimidazoline decarboxylase: 123883248, 123885437.
(5) (S)-Allantoin <=> Allantoate. (S)-Allantoin + H2O <=> Allantoate (R02425, EC 3.5.2.5). Catalysed by allantoinase: 123907078.
(6) Allantoate <=> Urea. Reaction R02422. No gene is listed for this step.

[Further reactions]
- GMP => Guanosine. GMP + H2O <=> Guanosine + Orthophosphate (R01227, EC 3.1.3.5). Catalysed by 5'/3'-nucleotidase: 123883164, 123894117, 123907884.
- D-Ribose 5-phosphate => 5-Phospho-alpha-D-ribose 1-diphosphate. ATP + D-Ribose 5-phosphate <=> AMP + 5-Phospho-alpha-D-ribose 1-diphosphate (R01049, EC 2.7.6.1). Catalysed by ribose-phosphate pyrophosphokinase: 123883305, 123884826, 123924521.
- 1-(5'-Phosphoribosyl)-5-amino-4-imidazolecarboxamide <=> 5-Amino-4-imidazolecarboxyamide. 1-(5'-Phosphoribosyl)-5-amino-4-imidazolecarboxamide + Diphosphate <=> 5-Amino-4-imidazolecarboxyamide + 5-Phospho-alpha-D-ribose 1-diphosphate (R04378, EC 2.4.2.7). Catalysed by adenine phosphoribosyltransferase: 123884500, 123894294, 123898963, 123909117.
- Hypoxanthine => IMP. IMP + Diphosphate <=> Hypoxanthine + 5-Phospho-alpha-D-ribose 1-diphosphate (R01132, EC 2.4.2.8). Catalysed by hypoxanthine phosphoribosyltransferase: 123903930.
- dAMP <=> dADP. ATP + dAMP <=> ADP + dADP (R01547, EC 2.7.4.3). Catalysed by adenylate kinase: 123882810, 123887325, 123891360, 123891580, 123919711; adenylate kinase: 123882325, 123919831, 123921863.
- dAMP <=> Deoxyadenosine. dAMP + H2O <=> Deoxyadenosine + Orthophosphate (R02088, EC 3.1.3.5, 3.1.3.89). Catalysed by 5'/3'-nucleotidase: 123883164, 123894117, 123907884; 5'-deoxynucleotidase: 123904340, 123911635.
- Adenine => 8-Hydroxyadenine. Adenine + NAD+ + H2O <=> 8-Hydroxyadenine + NADH + H+ (R12987, EC 1.17.1.4). Catalysed by xanthine dehydrogenase/oxidase: 123894025, 123899973.
- 8-Hydroxyadenine => 2,8-Dihydroxyadenine. 8-Hydroxyadenine + NAD+ + H2O <=> 2,8-Dihydroxyadenine + NADH + H+ (R12988, EC 1.17.1.4). Catalysed by xanthine dehydrogenase/oxidase: 123894025, 123899973.
- 8-Hydroxyadenine => 2,8-Dihydroxyadenine. 8-Hydroxyadenine + H2O + Oxygen <=> 2,8-Dihydroxyadenine + Hydrogen peroxide (R12990, EC 1.17.3.2). Catalysed by xanthine dehydrogenase/oxidase: 123894025, 123899973.
- Adenine => 8-Hydroxyadenine. Adenine + H2O + Oxygen <=> 8-Hydroxyadenine + Hydrogen peroxide (R12989, EC 1.17.3.2). Catalysed by xanthine dehydrogenase/oxidase: 123894025, 123899973.
- AMP <=> Adenine. AMP + Diphosphate <=> Adenine + 5-Phospho-alpha-D-ribose 1-diphosphate (R00190, EC 2.4.2.7). Catalysed by adenine phosphoribosyltransferase: 123884500, 123894294, 123898963, 123909117.
- Adenosine <=> AMP. ATP + Adenosine <=> ADP + AMP (R00185, EC 2.7.1.20). Catalysed by adenosine kinase: 123907069.
- Xanthine => Xanthosine 5'-phosphate. Xanthosine 5'-phosphate + Diphosphate <=> Xanthine + 5-Phospho-alpha-D-ribose 1-diphosphate (R02142, EC 2.4.2.8). Catalysed by hypoxanthine phosphoribosyltransferase: 123903930.
- Xanthosine 5'-phosphate => Xanthosine. Xanthosine 5'-phosphate + H2O <=> Xanthosine + Orthophosphate (R02719, EC 3.1.3.5). Catalysed by 5'/3'-nucleotidase: 123883164, 123894117, 123907884.
- Allantoate => (S)-Ureidoglycine. Allantoate + H2O <=> (S)-Ureidoglycine + Ammonia + CO2 (R02423, EC 3.5.3.9). Catalysed by allantoate deiminase: 123883188.
- (S)-Ureidoglycine => (S)-Ureidoglycolate. (S)-Ureidoglycine + H2O <=> (S)-Ureidoglycolate + Ammonia (R05554, EC 3.5.3.26). Catalysed by (S)-ureidoglycine aminohydrolase: 123883569.
- (S)-Ureidoglycolate <=> Ammonia + CO2 + Glyoxylate. (S)-Ureidoglycolate + H2O <=> Glyoxylate + 2 Ammonia + CO2 (R00469, EC 3.5.1.116). Catalysed by ureidoglycolate amidohydrolase: 123902414.
- Urea => HCO3- + Ammonia. Urea + 2 H2O <=> HCO3- + 2 Ammonia (R13420, EC 3.5.1.5). Catalysed by urease: 123907718.
- ADP => AMP. ADP + H2O <=> AMP + Orthophosphate (R00122, EC 3.6.1.5). Catalysed by apyrase: 123905020; apyrase: 123885215, 123890048, 123890051, 123890055.
- P1,P4-Bis(5'-adenosyl)tetraphosphate => ATP. P1,P4-Bis(5'-adenosyl)tetraphosphate + H2O <=> ATP + AMP (R00184, EC 3.6.1.17). Catalysed by bis(5'-nucleosidyl)-tetraphosphatase: 123902629.
- ATP => ADP. ATP + H2O <=> ADP + Orthophosphate (R00086, EC 3.6.1.15, 3.6.1.5). Catalysed by apyrase: 123905020; nucleoside-triphosphatase: 123907412; apyrase: 123885215, 123890048, 123890051, 123890055.
- ATP => AMP. ATP + H2O <=> AMP + Diphosphate (R00087, EC 3.6.1.9). Catalysed by ectonucleotide pyrophosphatase/phosphodiesterase family member 1/3: 123885371, 123915569.
- Guanine => GMP. GMP + Diphosphate <=> Guanine + 5-Phospho-alpha-D-ribose 1-diphosphate (R01229, EC 2.4.2.8). Catalysed by hypoxanthine phosphoribosyltransferase: 123903930.
- GDP => GMP. GDP + H2O <=> GMP + Orthophosphate (R00328, EC 3.6.1.5). Catalysed by apyrase: 123905020; apyrase: 123885215, 123890048, 123890051, 123890055.
- dGTP => dGMP. dGTP + H2O <=> dGMP + Diphosphate (R01855, EC 3.6.1.-). Catalysed by XTP/dITP diphosphohydrolase: 123915894.
- dGMP <=> Deoxyguanosine. dGMP + H2O <=> Deoxyguanosine + Orthophosphate (R01968, EC 3.1.3.5, 3.1.3.89). Catalysed by 5'/3'-nucleotidase: 123883164, 123894117, 123907884; 5'-deoxynucleotidase: 123904340, 123911635.
- dGMP <=> dGDP. ATP + dGMP <=> ADP + dGDP (R02090, EC 2.7.4.8). Catalysed by guanylate kinase: 123888354, 123899580.
- N6-Succino-2-amino-2'-deoxyadenylate => dZMP. N6-Succino-2-amino-2'-deoxyadenylate <=> dZMP + Fumarate (R12851, EC 4.3.2.2). Catalysed by adenylosuccinate lyase: 123920976, 123924173.
- dZMP => dZDP. dZMP + ATP <=> dZDP + ADP (R12852, EC 2.7.4.8). Catalysed by guanylate kinase: 123888354, 123899580.
- dZDP => dZTP. dZDP + ATP <=> dZTP + ADP (R12853, EC 2.7.4.6). Catalysed by nucleoside-diphosphate kinase: 123883448, 123885479, 123915645.
- GTP => GDP. GTP + H2O <=> GDP + Orthophosphate (R00335, EC 3.6.1.5). Catalysed by apyrase: 123905020; apyrase: 123885215, 123890048, 123890051, 123890055.
- GTP => GMP. GTP + H2O <=> GMP + Diphosphate (R00426, EC 3.6.1.9). Catalysed by ectonucleotide pyrophosphatase/phosphodiesterase family member 1/3: 123885371, 123915569.
- GTP => Guanosine 3'-diphosphate 5'-triphosphate. ATP + GTP <=> AMP + Guanosine 3'-diphosphate 5'-triphosphate (R00429, EC 2.7.6.5). Catalysed by GTP pyrophosphokinase: 123883057, 123891151, 123907201.
- GTP => 3',5'-Cyclic GMP. GTP <=> 3',5'-Cyclic GMP + Diphosphate (R00434, EC 4.6.1.2). Catalysed by leucine-rich repeat receptor-like protein kinase PEPR: 123899902.
- GTP => P1,P4-Bis(5'-guanosyl) tetraphosphate. P1,P4-Bis(5'-guanosyl) tetraphosphate + H2O <=> GTP + GMP (R01232, EC 3.6.1.17). Catalysed by bis(5'-nucleosidyl)-tetraphosphatase: 123902629.
- P1,P3-Bis(5'-adenosyl) triphosphate => ADP. P1,P3-Bis(5'-adenosyl) triphosphate + H2O <=> ADP + AMP (R00187, EC 3.6.1.29). Catalysed by bis(5'-adenosyl)-triphosphatase: 123914368, 123916356.
- ITP => IDP. ITP + H2O <=> IDP + Orthophosphate (R00719, EC 3.6.1.5). Catalysed by apyrase: 123905020; apyrase: 123885215, 123890048, 123890051, 123890055.
- IDP <=> ITP. ATP + IDP <=> ADP + ITP (R00722, EC 2.7.4.6). Catalysed by nucleoside-diphosphate kinase: 123883448, 123885479, 123915645.
- ITP => IMP. ITP + H2O <=> IMP + Diphosphate (R00720, EC 3.6.1.66). Catalysed by XTP/dITP diphosphohydrolase: 123915894.
- IDP => IMP. IDP + H2O <=> IMP + Orthophosphate (R00961, EC 3.6.1.5). Catalysed by apyrase: 123905020; apyrase: 123885215, 123890048, 123890051, 123890055.
- ADP-ribose => D-Ribose 5-phosphate. ADP-ribose + H2O <=> AMP + D-Ribose 5-phosphate (R01054, EC 3.6.1.13, 3.6.1.53). Catalysed by manganese-dependent ADP-ribose/CDP-alcohol diphosphatase: 123884721, 123898115; ADP-ribose/FAD diphosphatase: 123892625; ADP-ribose/NAD+ diphosphatase: 123882019, 123899327, 123908548, 123910835, 123912907.
- ADP-ribose => alpha-D-Ribose 1-phosphate. ADP-ribose + H2O <=> alpha-D-Ribose 1-phosphate + AMP (R01885, EC 3.6.1.21). Catalysed by ADP-sugar diphosphatase: 123887236.
- alpha-D-Ribose 1-phosphate <=> D-Ribose 5-phosphate (R01057, EC 5.4.2.2). Catalysed by phosphoglucomutase: 123913015, 123918061.
- P1,P4-Bis(5'-xanthosyl) tetraphosphate => XTP. P1,P4-Bis(5'-xanthosyl) tetraphosphate + H2O <=> XTP + Xanthosine 5'-phosphate (R02805, EC 3.6.1.17). Catalysed by bis(5'-nucleosidyl)-tetraphosphatase: 123902629.
- XTP => Xanthosine 5'-phosphate. XTP + H2O <=> Xanthosine 5'-phosphate + Diphosphate (R02720, EC 3.6.1.66). Catalysed by XTP/dITP diphosphohydrolase: 123915894.
- dIDP <=> dITP. ATP + dIDP <=> ADP + dITP (R03530, EC 2.7.4.6). Catalysed by nucleoside-diphosphate kinase: 123883448, 123885479, 123915645.
- dITP => 2'-Deoxyinosine 5'-phosphate. dITP + H2O <=> 2'-Deoxyinosine 5'-phosphate + Diphosphate (R03531, EC 3.6.1.66). Catalysed by XTP/dITP diphosphohydrolase: 123915894.
- 3'-AMP => Adenosine. 3'-AMP + H2O <=> Adenosine + Orthophosphate (R01562, EC 3.1.3.6). Catalysed by 5'/3'-nucleotidase: 123883164, 123894117, 123907884.
- Guanosine 3'-phosphate => Guanosine. Guanosine 3'-phosphate + H2O <=> Guanosine + Orthophosphate (R02148, EC 3.1.3.6). Catalysed by 5'/3'-nucleotidase: 123883164, 123894117, 123907884.
- Sulfate => Adenylyl sulfate. ATP + Sulfate <=> Diphosphate + Adenylyl sulfate (R00529, EC 2.7.7.4). Catalysed by 3'-phosphoadenosine 5'-phosphosulfate synthase: 123903074, 123908942.
- Adenylyl sulfate => 3'-Phosphoadenylyl sulfate. ATP + Adenylyl sulfate <=> ADP + 3'-Phosphoadenylyl sulfate (R00509, EC 2.7.1.25). Catalysed by adenylylsulfate kinase: 123890087, 123906321, 123919750; 3'-phosphoadenosine 5'-phosphosulfate synthase: 123903074, 123908942.

[Modules complete in this genome]
- De novo purine biosynthesis, PRPP + glutamine => IMP (M00048)
- Adenine ribonucleotide biosynthesis, IMP => ADP,ATP (M00049)
- Guanine ribonucleotide biosynthesis, IMP => GDP,GTP (M00050)
- Deoxyribonucleotide biosynthesis, ADP/GDP/CDP/UDP => dATP/dGTP/dCTP/dUTP (M00053)
- PRPP biosynthesis, ribose-5P => PRPP (M00005)
